# RNA processing > organelle machinery > pre-mRNA splicing > mitochondrial RNA splicing > group-II intron splicing > splicing factor (MISF68)

Organism: Panicum hallii
Source: MapMan bin assignment (PLAZA 5.0)

Genes assigned to this bin (1):
- Pahal.1G113700

Identifier: 16.11.4.2.1.11
Parent bin: RNA processing > organelle machinery > pre-mRNA splicing > mitochondrial RNA splicing > group-II intron splicing
